Phospholipid metabolism in Gillisella taibaishanensis

Class: Lipid metabolism. Proteins placed by automatic annotation (unreviewed entries).

Member: acyl phosphate:glycerol-3-phosphate acyltransferase (EC 2.3.1.275). Genes: plsY (BJF91_03215, A0A1Q8ZYN6)
  an acyl phosphate + sn-glycerol 3-phosphate = a 1-acyl-sn-glycero-3-phosphate + phosphate [RHEA:34075]
Member: phosphate acyltransferase (EC 2.3.1.274). Genes: plsX (BJF91_03650, A0A1Q8ZYV4)
  a fatty acyl-[ACP] + phosphate = an acyl phosphate + holo-[ACP] [RHEA:42292]
